A KEGG organism pathway
Organism: Francisella noatunensis subsp. noatunensis (Prokaryotes > Bacteria > other Gammaproteobacteria > Francisella)
The steps and any description are KEGG's general ones. This genome's genes are matched to them by orthology.

Reaction sequence 1:
1. D-Fructose 6-phosphate <=> D-Mannose 6-phosphate. D-Mannose 6-phosphate <=> D-Fructose 6-phosphate (R00772, EC 5.3.1.8). Catalysed by mannose-6-phosphate isomerase: FSC774_01505.
2. D-Mannose 6-phosphate <=> D-Mannose 1-phosphate (R01818, EC 5.4.2.8). Catalysed by phosphomannomutase: FSC774_04375.
3. D-Mannose 1-phosphate => GDP-mannose. GTP + D-Mannose 1-phosphate <=> Diphosphate + GDP-mannose (R00885, EC 2.7.7.13). Catalysed by mannose-1-phosphate guanylyltransferase: FSC774_05985.

Reaction sequence 2:
1. GDP-mannose => GDP-4-dehydro-6-deoxy-D-mannose. GDP-mannose <=> GDP-4-dehydro-6-deoxy-D-mannose + H2O (R00888, EC 4.2.1.47). Catalysed by GDPmannose 4,6-dehydratase: gmd (FSC774_05980).
2. GDP-4-dehydro-6-deoxy-D-mannose => GDP-L-fucose. GDP-L-fucose + NADP+ <=> GDP-4-dehydro-6-deoxy-D-mannose + NADPH + H+ (R05692, EC 1.1.1.271). Catalysed by GDP-L-fucose synthase: FSC774_05970.

Further reactions:
D-Fructose => D-Fructose 6-phosphate. ATP + D-Fructose <=> ADP + D-Fructose 6-phosphate (R00760, EC 2.7.1.4). Catalysed by fructokinase: FSC774_05450.
D-Fructose 1,6-bisphosphate => D-Fructose 6-phosphate. D-Fructose 1,6-bisphosphate + H2O <=> D-Fructose 6-phosphate + Orthophosphate (R00762, EC 3.1.3.11). Catalysed by fructose-1,6-bisphosphatase II: glpX (FSC774_01075).
D-Fructose 1,6-bisphosphate <=> D-Glyceraldehyde 3-phosphate. D-Fructose 1,6-bisphosphate <=> Glycerone phosphate + D-Glyceraldehyde 3-phosphate (R01068, EC 4.1.2.13). Catalysed by fructose-bisphosphate aldolase, class II: FSC774_07135.
D-Glyceraldehyde 3-phosphate <=> Glycerone phosphate (R01015, EC 5.3.1.1). Catalysed by triosephosphate isomerase (TIM): FSC774_00615.
D-Fructose 1-phosphate <=> Glycerone phosphate + D-Glyceraldehyde (R02568, EC 4.1.2.13). Catalysed by fructose-bisphosphate aldolase, class II: FSC774_07135.

Name of this pathway: Fructose and mannose metabolism - Francisella noatunensis subsp. noatunensis
KEGG pathway fnn00051
Class: Metabolism > Carbohydrate metabolism

Modules complete in this genome:
GDP-L-Fuc biosynthesis, GDP-Man => GDP-L-Fuc (M01016)
GDP-Man biosynthesis, Fru-6P => GDP-Man (M01000)
